Pathway: Phenylalanine metabolism - Candidatus Phaeomarinibacter ectocarpi
KEGG pathway pect00360
Organism: Candidatus Phaeomarinibacter ectocarpi (Prokaryotes > Bacteria > Alphaproteobacteria > Phaeomarinibacter)
Projected from a reference pathway through KEGG orthologs, so not all of it need apply to this organism.
Only part of this genome's gene assignments is listed here.
Class: Metabolism > Amino acid metabolism

[Reactions]
  trans-Cinnamate => cis-3-(3-Carboxyethenyl)-3,5-cyclohexadiene-1,2-diol. trans-Cinnamate + Oxygen + NADH + H+ <=> cis-3-(3-Carboxyethenyl)-3,5-cyclohexadiene-1,2-diol + NAD+ (R06783, EC 1.14.12.19). Catalysed by 3-phenylpropionate/trans-cinnamate dioxygenase ferredoxin reductase component: BN1012_Phect1850.
  trans-3-Hydroxycinnamate => trans-2,3-Dihydroxycinnamate. trans-3-Hydroxycinnamate + Oxygen + NADH + H+ <=> trans-2,3-Dihydroxycinnamate + H2O + NAD+ (R06787, EC 1.14.13.127). Catalysed by 3-(3-hydroxy-phenyl)propionate hydroxylase: BN1012_Phect2580.
  2-(1,2-Epoxy-1,2-dihydrophenyl)acetyl-CoA <=> 2-Oxepin-2(3H)-ylideneacetyl-CoA (R09837, EC 5.3.3.18). Catalysed by 2-(1,2-epoxy-1,2-dihydrophenyl)acetyl-CoA isomerase: BN1012_Phect2725, BN1012_Phect2726.
  3-Oxo-5,6-dehydrosuberyl-CoA => 5-Carboxy-2-pentenoyl-CoA. 3-Oxo-5,6-dehydrosuberyl-CoA + CoA <=> 5-Carboxy-2-pentenoyl-CoA + Acetyl-CoA (R09839, EC 2.3.1.223). Catalysed by 2-(1,2-epoxy-1,2-dihydrophenyl)acetyl-CoA isomerase: BN1012_Phect2725, BN1012_Phect2726.
  5-Carboxy-2-pentenoyl-CoA => (3S)-3-Hydroxyadipyl-CoA. 5-Carboxy-2-pentenoyl-CoA + H2O <=> (3S)-3-Hydroxyadipyl-CoA (R06942, EC 4.2.1.17). Catalysed by enoyl-CoA hydratase: BN1012_Phect1679.
  (3S)-3-Hydroxyadipyl-CoA => 3-Oxoadipyl-CoA. (3S)-3-Hydroxyadipyl-CoA + NAD+ <=> 3-Oxoadipyl-CoA + NADH + H+ (R06941, EC 1.1.1.157). Catalysed by 3-hydroxybutyryl-CoA dehydrogenase: BN1012_Phect1040.
  3-(3-Hydroxyphenyl)propanoic acid => 3-(2,3-Dihydroxyphenyl)propanoate. 3-(3-Hydroxyphenyl)propanoic acid + Oxygen + NADH + H+ <=> 3-(2,3-Dihydroxyphenyl)propanoate + H2O + NAD+ (R06786, EC 1.14.13.127). Catalysed by 3-(3-hydroxy-phenyl)propionate hydroxylase: BN1012_Phect2580.
  Phenylpropanoate => cis-3-(Carboxy-ethyl)-3,5-cyclo-hexadiene-1,2-diol. Phenylpropanoate + Oxygen + NADH + H+ <=> cis-3-(Carboxy-ethyl)-3,5-cyclo-hexadiene-1,2-diol + NAD+ (R06782, EC 1.14.12.19). Catalysed by 3-phenylpropionate/trans-cinnamate dioxygenase ferredoxin reductase component: BN1012_Phect1850.
  Phenylpyruvate <=> L-Phenylalanine. L-Phenylalanine + 2-Oxoglutarate <=> Phenylpyruvate + L-Glutamate (R00694, EC 2.6.1.1, 2.6.1.9). Catalysed by aspartate aminotransferase: BN1012_Phect530; histidinol-phosphate aminotransferase: BN1012_Phect1055.
  D-Phenylalanine => Phenylpyruvate. D-Phenylalanine + H2O + Quinone <=> Phenylpyruvate + Ammonia + Hydroquinone (R01374, EC 1.4.5.1). Catalysed by D-amino-acid dehydrogenase: BN1012_Phect2449.
  D-Phenylalanine <=> Phenylpyruvate. D-Phenylalanine + 2-Oxoglutarate <=> Phenylpyruvate + D-Glutamate (R01582, EC 2.6.1.21). Catalysed by D-alanine transaminase: BN1012_Phect2864.
  2-Phenylacetamide => Phenylacetic acid. 2-Phenylacetamide + H2O <=> Phenylacetic acid + Ammonia (R02540, EC 3.5.1.4). Catalysed by amidase: BN1012_Phect2332, BN1012_Phect2989, BN1012_Phect2990.
  L-Phenylalanine => 2-Phenylacetamide. L-Phenylalanine + Oxygen <=> 2-Phenylacetamide + CO2 (R00698, EC 1.11.1.21). Catalysed by catalase-peroxidase: BN1012_Phect2017.
  Phenethylamine <=> Phenylacetaldehyde. Phenethylamine + Oxygen + H2O <=> Phenylacetaldehyde + Ammonia + Hydrogen peroxide (R02613, EC 1.4.3.4). Catalysed by monoamine oxidase: BN1012_Phect596.
